Organism: Succinivibrio dextrinosolvens. Proteins placed by automatic annotation (unreviewed entries).

Sub-pathway: formate from pyruvate
Step 1 of 1: formate C-acetyltransferase (EC 2.3.1.54). Genes: SAMN04487865_100358 (A0A662Z6M7)
  formate + acetyl-CoA = pyruvate + CoA [RHEA:11844]

Pathway: pyruvate fermentation (fermentation) in Succinivibrio dextrinosolvens.
